Organism: Mus musculus (translated from human by orthology)
Evidence: text mining, prediction, high-throughput screens or automatic expansion of pathway diagrams; not curated as such by hand

Text-mined or predicted regulation:
- Transcription factors without a cited paper, each regulates transcription of [this gene product]: Fos [PAZAR, DoRothEA confidence D]

Target: Or8d1
Identifier: Q7TRB7